Organism: Carica papaya
Source: MapMan bin assignment (PLAZA 5.0)

Genes assigned to this bin (17):
Cpa.g.sc14.215 Cpa.g.sc14.216 Cpa.g.sc14.217 Cpa.g.sc14.218 Cpa.g.sc30.69 Cpa.g.sc36.193 Cpa.g.sc36.194 Cpa.g.sc36.195 Cpa.g.sc36.196 Cpa.g.sc36.197 Cpa.g.sc36.198 Cpa.g.sc46.150 Cpa.g.sc7.228 Cpa.g.sc77.66 Cpa.g.sc77.67 Cpa.g.sc77.68 Cpa.g.sc77.70

MapMan bin: Solute transport > carrier-mediated transport > DMT superfamily > organic cation transporter (PUP)
Identifier: 24.2.1.6
Parent bin: Solute transport > carrier-mediated transport > DMT superfamily
